EMBL GEMs Apibacter mensalis R 53146: Membrane Metabolism
Organism: Apibacter mensalis R 53146
9 reactions and 3 genes.
The model file names no subsystems; reactions are grouped by the subsystem or pathway that their identifiers have in BiGG, VMH, KEGG or MetaCyc, so a group may be only a fragment of its pathway.

- 3 H+ + (S)-Methylmalonyl-CoA + 2 NADPH + Arachidic acid -> CO2 + CoA + H2O + 2 NADP+ + Methyl behenic acid in the cytosol. FASm220, encoded by WP_055424554.1.
- 3 H+ + (S)-Methylmalonyl-CoA + 2 NADPH + Methyl behenic acid -> CO2 + CoA + H2O + 2 NADP+ + Dimethyl lignoceric acid in the cytosol. FASm240, encoded by WP_055424554.1.
- 3 H+ + (S)-Methylmalonyl-CoA + 2 NADPH + Dimethyl lignoceric acid -> CO2 + CoA + H2O + 2 NADP+ + Tri-methyl hexacosanoate in the cytosol. FASm260, encoded by WP_055424554.1.
- 3 H+ + (S)-Methylmalonyl-CoA + 2 NADPH + Tri-methyl hexacosanoate -> CO2 + CoA + H2O + 2 NADP+ + Tetra-methyl octacosanoate in the cytosol. FASm280, encoded by WP_055424554.1.
- 2 H+ + 2 Tetra-methyl octacosanoate + Phthiocerol A -> 2 H2O + Phthiocerol dimycocerosate A (Mtb) in the cytosol. PDIMAS, no gene assigned.
- 14 H+ + 2 Malonyl-CoA + 2 (S)-Methylmalonyl-CoA + 10 NADPH + Eicosanoyl-ACP (n-C20:0) -> 2 CO2 + 4 CoA + 5 H2O + 10 NADP+ + Phthiocerol precursor bound ACP in the cytosol. PREPTHS, encoded by WP_055424978.1 and WP_055424979.1.
- H2O + Phthiocerol precursor bound ACP -> Acyl carrier protein + H+ + Phthiocerol precursor in the cytosol. PREPHACPH, no gene assigned.
- H+ + Phthiocerol precursor -> CO2 + Phthiodolone in the cytosol. PHTHDLS, no gene assigned.
- S-Adenosyl-L-methionine + NADPH + Phthiodolone -> S-Adenosyl-L-homocysteine + NADP+ + Phthiocerol A in the cytosol. PHTHS, no gene assigned.

Genes: WP_055424554.1, WP_055424978.1, WP_055424979.1